Lipid metabolism > glycerolipid biosynthesis > phosphatidylglycerol > CDP-diacylglycerol synthase
Carpinus fangiana, MapMan bin assignment (PLAZA 5.0)

Identifier: 5.2.7.1
Parent bin: Lipid metabolism > glycerolipid biosynthesis > phosphatidylglycerol

Genes assigned to this bin (3):
- Cfa000113
- Cfa011170
- Cfa027324
